Lipoate biosynthesis in Chelatococcus CO-6

Genome GCF_001271345.1 (Alphaproteobacteria); 2 of 3 orthologous groups present.

- LipA, Lipoate synthase (COG0320; EC 2.8.1.8): AL346_RS17920 (WP_019400295.1, 319 aa)
  [[Fe-S] cluster scaffold protein carrying a second [4Fe-4S](2+) cluster] + N(6)-octanoyl-L-lysyl-[protein] + 2 oxidized [2Fe-2S]-[ferredoxin] + 2 S-adenosyl-L-methionine + 4 H(+) = [[Fe-S] cluster scaffold protein] + N(6)-[(R)-dihydrolipoyl]-L-lysyl-[protein] + 4 Fe(3+) + 2 hydrogen sulfide + 2 5'-deoxyadenosine + 2 L-methionine + 2 reduced [2Fe-2S]-[ferredoxin]
- LipB, Lipoate-protein ligase B (COG0321; EC 2.3.1.181): AL346_RS16900 (WP_019401972.1, 225 aa)
  octanoyl-[ACP] + L-lysyl-[protein] = N(6)-octanoyl-L-lysyl-[protein] + holo-[ACP] + H(+)
Not found in this genome: LplA (COG0095)
